MapMan bin: DNA damage response > nucleotide excision repair (NER) > multi-functional TFIIh complex
Species: Aegilops tauschii
Database: MapMan bin assignment (PLAZA 5.0)
Identifier: 14.6.3
Parent bin: DNA damage response > nucleotide excision repair (NER)
Child terms with annotated genes: DNA damage response > nucleotide excision repair (NER) > multi-functional TFIIh complex > CAK kinase module (3); DNA damage response > nucleotide excision repair (NER) > multi-functional TFIIh complex > core module (7)

DNA damage response > nucleotide excision repair (NER) > multi-functional TFIIh complex > CAK kinase module (3):
AET1Gv20597000, AET4Gv20139500, AET7Gv20334400

DNA damage response > nucleotide excision repair (NER) > multi-functional TFIIh complex > core module (7):
- AET3Gv20930500
- AET3Gv20633300
- AET7Gv20755800
- AET6Gv20210300
- AET2Gv20822100
- AET2Gv21237500
- AET1Gv20218200
